# Nucleotide metabolism > purines > GMP biosynthesis

Organism: Ceratophyllum demersum
Source: MapMan bin assignment (PLAZA 5.0)

Nucleotide metabolism > purines > GMP biosynthesis > AMP deaminase activities (3):
CDE12G0667, CDE08G1256, CDE11G0579

Nucleotide metabolism > purines > GMP biosynthesis > IMP dehydrogenase (IMPDH) (1):
CDE09G0953

Nucleotide metabolism > purines > GMP biosynthesis > GMP synthetase (GMPS) (4):
CDE02G0075, CDE02G2749, CDE06G0245, CDE06G1269

Identifier: 6.1.2
Parent bin: Nucleotide metabolism > purines
Child terms with annotated genes: Nucleotide metabolism > purines > GMP biosynthesis > AMP deaminase activities (3); Nucleotide metabolism > purines > GMP biosynthesis > IMP dehydrogenase (IMPDH) (1); Nucleotide metabolism > purines > GMP biosynthesis > GMP synthetase (GMPS) (4)
